A KEGG organism pathway
Organism: Aquihabitans sp. G128 (Prokaryotes > Bacteria > Actinomycetota > Aquihabitans)
Derived from the reference map by orthology, which does not show that the pathway is active here.

Reaction sequence 1:
Step 1: D-Glucose 1-phosphate => dTDP-glucose. dTTP + D-Glucose 1-phosphate <=> Diphosphate + dTDP-glucose (R02328, EC 2.7.7.24). Catalysed by glucose-1-phosphate thymidylyltransferase: KSP35_01125.
Step 2: dTDP-glucose => dTDP-4-oxo-6-deoxy-D-glucose. dTDP-glucose <=> dTDP-4-oxo-6-deoxy-D-glucose + H2O (R06513, EC 4.2.1.46). Catalysed by dTDP-glucose 4,6-dehydratase: KSP35_00825, rfbB (KSP35_01115).
Step 3: dTDP-4-oxo-6-deoxy-D-glucose <=> dTDP-4-dehydro-beta-L-rhamnose (R06514, EC 5.1.3.13). Catalysed by dTDP-4-dehydrorhamnose 3,5-epimerase: KSP35_01120.
Step 4: dTDP-4-dehydro-beta-L-rhamnose => dTDP-L-rhamnose. dTDP-L-rhamnose + NADP+ <=> dTDP-4-dehydro-beta-L-rhamnose + NADPH + H+ (R02777, EC 1.1.1.133). Catalysed by dTDP-4-dehydrorhamnose reductase: rfbD (KSP35_01110).

Reaction sequence 2 (genes listed for only part of it):
Step 1: GDP-mannose => GDP-4-dehydro-6-deoxy-D-mannose. Reaction R00888. No gene is listed for this step.
Step 2: GDP-4-dehydro-6-deoxy-D-mannose => GDP-6-deoxy-D-mannose. GDP-6-deoxy-D-mannose + NAD+ <=> GDP-4-dehydro-6-deoxy-D-mannose + NADH + H+ (R03397, EC 1.1.1.281). Catalysed by GDP-4-dehydro-6-deoxy-D-mannose reductase: KSP35_08645. Alternatively: GDP-6-deoxy-D-mannose + NADP+ <=> GDP-4-dehydro-6-deoxy-D-mannose + NADPH + H+ (R03399, EC 1.1.1.281). Catalysed by GDP-4-dehydro-6-deoxy-D-mannose reductase: KSP35_08645.

Further reactions:
* UDP-glucose => UDP-glucuronate. UDP-glucose + H2O + 2 NAD+ <=> UDP-glucuronate + 2 NADH + 2 H+ (R00286, EC 1.1.1.22). Catalysed by UDPglucose 6-dehydrogenase: KSP35_00820.
* UDP-N-acetyl-alpha-D-glucosamine => UDP-N-acetyl-2-amino-2-deoxy-D-glucuronate. UDP-N-acetyl-alpha-D-glucosamine + 2 NAD+ + H2O <=> UDP-N-acetyl-2-amino-2-deoxy-D-glucuronate + 2 NADH + 2 H+ (R00421, EC 1.1.1.136). Catalysed by UDP-N-acetyl-D-glucosamine dehydrogenase: KSP35_00275.
* D-glycero-alpha-D-manno-Heptose 7-phosphate => D-glycero-alpha-D-manno-Heptose 1,7-bisphosphate. D-glycero-alpha-D-manno-Heptose 7-phosphate + ATP <=> D-glycero-alpha-D-manno-Heptose 1,7-bisphosphate + ADP (R09770, EC 2.7.1.168). Catalysed by D-glycero-alpha-D-manno-heptose-7-phosphate kinase: KSP35_05855.
* GDP-4-dehydro-6-deoxy-D-mannose => GDP-L-fucose. GDP-L-fucose + NADP+ <=> GDP-4-dehydro-6-deoxy-D-mannose + NADPH + H+ (R05692, EC 1.1.1.271). Catalysed by GDP-L-fucose synthase: KSP35_00835.
* UDP-N-acetyl-alpha-D-glucosamine <=> UDP-N-acetyl-D-mannosamine (R00420, EC 5.1.3.14). Catalysed by UDP-N-acetylglucosamine 2-epimerase (non-hydrolysing): KSP35_16505.
* D-Mannose 1-phosphate <=> GDP-mannose. GTP + D-Mannose 1-phosphate <=> Diphosphate + GDP-mannose (R00885, EC 2.7.7.13). Catalysed by mannose-1-phosphate guanylyltransferase: KSP35_00860; mannose-1-phosphate guanylyltransferase / phosphomannomutase: KSP35_04000.
* D-Glucose 1-phosphate <=> UDP-glucose. UTP + D-Glucose 1-phosphate <=> Diphosphate + UDP-glucose (R00289, EC 2.7.7.9). Catalysed by UTP--glucose-1-phosphate uridylyltransferase: galU (KSP35_11010).
* N-Acetyl-alpha-D-glucosamine 1-phosphate => UDP-N-acetyl-alpha-D-glucosamine. UTP + N-Acetyl-alpha-D-glucosamine 1-phosphate <=> Diphosphate + UDP-N-acetyl-alpha-D-glucosamine (R00416, EC 2.7.7.23). Catalysed by bifunctional UDP-N-acetylglucosamine pyrophosphorylase / glucosamine-1-phosphate N-acetyltransferase: KSP35_22255.

This pathway is O-Antigen nucleotide sugar biosynthesis - Aquihabitans sp. G128.
KEGG pathway aqz00541
Class: Metabolism > Glycan biosynthesis and metabolism

Modules complete in this genome:
* dTDP-L-Rha biosynthesis, Glc-1P => dTDP-L-Rha (M00793)
